Lipoprotein biosynthesis (signal peptide cleavage) in Moraxella porci DSM 25326

Class: Protein modification. Proteins placed by automatic annotation (unreviewed entries).

Other members. Genes: lspA (B0681_07605, A0A1T0CPU5)
